EMBL GEMs Psychrobacter pacificensis DSM 23406: Cell Envelope Biosynthesis
Organism: Psychrobacter pacificensis DSM 23406
108 reactions and 35 genes.
The model file names no subsystems; reactions are grouped by the subsystem or pathway that their identifiers have in BiGG, VMH, KEGG or MetaCyc, so a group may be only a fragment of its pathway.

1. 3-oxoacyl-[acyl-carrier-protein] reductase (n-C4:0) (3OAR40), EC 1.1.1.100
   Acetoacetyl-ACP + H+ + Nicotinamide adenine dinucleotide phosphate - reduced <-> (3R)-3-Hydroxyacyl-[acyl-carrier protein] + Nicotinamide adenine dinucleotide phosphate  (cytosol)
   Genes: fabG [WP_058025367_1] or WP_071001820.1 or WP_093070331.1

2. 3-hydroxyacyl-[acyl-carrier-protein] dehydratase (n-C4:0) (3HAD40), EC 4.2.1.58
   (3R)-3-Hydroxyacyl-[acyl-carrier protein] -> But-2-enoyl-[acyl-carrier protein] + H2O  (cytosol)
   Genes: fabZ [WP_058023665_1]

3. Enoyl-[acyl-carrier-protein] reductase (NADH) (n-C4:0) (EAR40x), EC 2.3.1.-
   But-2-enoyl-[acyl-carrier protein] + H+ + Nicotinamide adenine dinucleotide - reduced -> Butyryl-ACP (n-C4:0ACP) + Nicotinamide adenine dinucleotide  (cytosol)
   Genes: WP_075107468.1 or WP_093070197.1

4. 3-oxoacyl-[acyl-carrier-protein] synthase (n-C6:0) (3OAS60), EC 2.3.1.86
   Butyryl-ACP (n-C4:0ACP) + H+ + Malonyl-[acyl-carrier protein] -> 3-Oxohexanoyl-[acyl-carrier protein] + Acyl carrier protein + CO2  (cytosol)
   Genes: WP_093070362.1 or WP_093071290.1

5. 3-oxoacyl-[acyl-carrier-protein] reductase (n-C6:0) (3OAR60), EC 2.3.1.86
   3-Oxohexanoyl-[acyl-carrier protein] + H+ + Nicotinamide adenine dinucleotide phosphate - reduced <-> (R)-3-Hydroxyhexanoyl-[acyl-carrier protein] + Nicotinamide adenine dinucleotide phosphate  (cytosol)
   Genes: fabG [WP_058025367_1] or WP_071001820.1 or WP_093070331.1

6. 3-hydroxyacyl-[acyl-carrier-protein] dehydratase (n-C6:0) (3HAD60), EC 4.2.1.59
   (R)-3-Hydroxyhexanoyl-[acyl-carrier protein] -> H2O + Trans-Hex-2-enoyl-[acyl-carrier protein]  (cytosol)
   Genes: fabZ [WP_058023665_1]

7. Enoyl-[acyl-carrier-protein] reductase (NADH) (n-C6:0) (EAR60x), EC 2.3.1.-
   H+ + Nicotinamide adenine dinucleotide - reduced + Trans-Hex-2-enoyl-[acyl-carrier protein] -> Hexanoyl-ACP (n-C6:0ACP) + Nicotinamide adenine dinucleotide  (cytosol)
   Genes: WP_075107468.1 or WP_093070197.1

8. 3-oxoacyl-[acyl-carrier-protein] synthase (n-C8:0) (3OAS80), EC 2.3.1.86
   H+ + Hexanoyl-ACP (n-C6:0ACP) + Malonyl-[acyl-carrier protein] -> 3-Oxooctanoyl-[acyl-carrier protein] + Acyl carrier protein + CO2  (cytosol)
   Genes: WP_093070362.1 or WP_093071290.1

9. 3-oxoacyl-[acyl-carrier-protein] reductase (n-C8:0) (3OAR80), EC 2.3.1.86
   3-Oxooctanoyl-[acyl-carrier protein] + H+ + Nicotinamide adenine dinucleotide phosphate - reduced <-> (R)-3-Hydroxyoctanoyl-[acyl-carrier protein] + Nicotinamide adenine dinucleotide phosphate  (cytosol)
   Genes: fabG [WP_058025367_1] or WP_071001820.1 or WP_093070331.1

10. 3-hydroxyacyl-[acyl-carrier-protein] dehydratase (n-C8:0) (3HAD80), EC 4.2.1.59
   (R)-3-Hydroxyoctanoyl-[acyl-carrier protein] -> H2O + Trans-Oct-2-enoyl-[acyl-carrier protein]  (cytosol)
   Genes: fabZ [WP_058023665_1]

11. Enoyl-[acyl-carrier-protein] reductase (NADH) (n-C8:0) (EAR80x), EC 2.3.1.-
   H+ + Nicotinamide adenine dinucleotide - reduced + Trans-Oct-2-enoyl-[acyl-carrier protein] -> Nicotinamide adenine dinucleotide + Octanoyl-ACP (n-C8:0ACP)  (cytosol)
   Genes: WP_075107468.1 or WP_093070197.1

12. 3-oxoacyl-[acyl-carrier-protein] synthase (n-C10:0) (3OAS100), EC 2.3.1.86
   H+ + Malonyl-[acyl-carrier protein] + Octanoyl-ACP (n-C8:0ACP) -> 3-Oxodecanoyl-[acyl-carrier protein] + Acyl carrier protein + CO2  (cytosol)
   Genes: WP_093070362.1 or WP_093071290.1

13. 3-oxoacyl-[acyl-carrier-protein] reductase (n-C10:0) (3OAR100), EC 2.3.1.86
   3-Oxodecanoyl-[acyl-carrier protein] + H+ + Nicotinamide adenine dinucleotide phosphate - reduced <-> (R)-3-Hydroxydecanoyl-[acyl-carrier protein] + Nicotinamide adenine dinucleotide phosphate  (cytosol)
   Genes: fabG [WP_058025367_1] or WP_071001820.1 or WP_093070331.1

14. 3-hydroxyacyl-[acyl-carrier-protein] dehydratase (n-C10:0) (3HAD100), EC 4.2.1.59
   (R)-3-Hydroxydecanoyl-[acyl-carrier protein] -> H2O + Trans-Dec-2-enoyl-[acyl-carrier protein]  (cytosol)
   Genes: fabZ [WP_058023665_1]

15. Enoyl-[acyl-carrier-protein] reductase (NADH) (n-C10:0) (EAR100x), EC 2.3.1.-
   H+ + Nicotinamide adenine dinucleotide - reduced + Trans-Dec-2-enoyl-[acyl-carrier protein] -> Decanoyl-ACP (n-C10:0ACP) + Nicotinamide adenine dinucleotide  (cytosol)
   Genes: WP_075107468.1 or WP_093070197.1

16. 3-oxoacyl-[acyl-carrier-protein] synthase (n-C12:0) (3OAS120), EC 2.3.1.86
   Decanoyl-ACP (n-C10:0ACP) + H+ + Malonyl-[acyl-carrier protein] -> 3-Oxododecanoyl-[acyl-carrier protein] + Acyl carrier protein + CO2  (cytosol)
   Genes: WP_093070362.1 or WP_093071290.1

17. 3-oxoacyl-[acyl-carrier-protein] reductase (n-C12:0) (3OAR120), EC 2.3.1.86
   3-Oxododecanoyl-[acyl-carrier protein] + H+ + Nicotinamide adenine dinucleotide phosphate - reduced <-> (R)-3-Hydroxydodecanoyl-[acyl-carrier protein] + Nicotinamide adenine dinucleotide phosphate  (cytosol)
   Genes: fabG [WP_058025367_1] or WP_071001820.1 or WP_093070331.1

18. 3-hydroxyacyl-[acyl-carrier-protein] dehydratase (n-C12:0) (3HAD120), EC 4.2.1.59
   (R)-3-Hydroxydodecanoyl-[acyl-carrier protein] -> H2O + Trans-Dodec-2-enoyl-[acyl-carrier protein]  (cytosol)
   Genes: fabZ [WP_058023665_1]

19. Enoyl-[acyl-carrier-protein] reductase (NADH) (n-C12:0) (EAR120x), EC 2.3.1.-
   H+ + Nicotinamide adenine dinucleotide - reduced + Trans-Dodec-2-enoyl-[acyl-carrier protein] -> Dodecanoyl-ACP (n-C12:0ACP) + Nicotinamide adenine dinucleotide  (cytosol)
   Genes: WP_075107468.1 or WP_093070197.1

20. 3-oxoacyl-[acyl-carrier-protein] synthase (n-C14:0) (3OAS140), EC 2.3.1.86
   Dodecanoyl-ACP (n-C12:0ACP) + H+ + Malonyl-[acyl-carrier protein] -> 3-Oxotetradecanoyl-[acyl-carrier protein] + Acyl carrier protein + CO2  (cytosol)
   Genes: WP_093070362.1 or WP_093071290.1

21. 3-oxoacyl-[acyl-carrier-protein] reductase (n-C14:0) (3OAR140), EC 2.3.1.86
   3-Oxotetradecanoyl-[acyl-carrier protein] + H+ + Nicotinamide adenine dinucleotide phosphate - reduced <-> (R)-3-Hydroxytetradecanoyl-[acyl-carrier protein] + Nicotinamide adenine dinucleotide phosphate  (cytosol)
   Genes: fabG [WP_058025367_1] or WP_071001820.1 or WP_093070331.1

22. 3-hydroxyacyl-[acyl-carrier-protein] dehydratase (n-C14:0) (3HAD140), EC 4.2.1.59
   (R)-3-Hydroxytetradecanoyl-[acyl-carrier protein] -> H2O + Trans-Tetradec-2-enoyl-[acyl-carrier protein]  (cytosol)
   Genes: fabZ [WP_058023665_1]

23. Enoyl-[acyl-carrier-protein] reductase (NADH) (n-C14:0) (EAR140x), EC 2.3.1.-
   H+ + Nicotinamide adenine dinucleotide - reduced + Trans-Tetradec-2-enoyl-[acyl-carrier protein] -> Myristoyl-ACP (n-C14:0ACP) + Nicotinamide adenine dinucleotide  (cytosol)
   Genes: WP_075107468.1 or WP_093070197.1

24. 3-oxoacyl-[acyl-carrier-protein] synthase (n-C16:0) (3OAS160), EC 2.3.1.86
   H+ + Malonyl-[acyl-carrier protein] + Myristoyl-ACP (n-C14:0ACP) -> 3-Oxohexadecanoyl-[acyl-carrier protein] + Acyl carrier protein + CO2  (cytosol)
   Genes: WP_093070362.1 or WP_093071290.1

25. 3-oxoacyl-[acyl-carrier-protein] reductase (n-C16:0) (3OAR160), EC 2.3.1.86
   3-Oxohexadecanoyl-[acyl-carrier protein] + H+ + Nicotinamide adenine dinucleotide phosphate - reduced <-> R-3-hydroxypalmitoyl-[acyl-carrier protein] + Nicotinamide adenine dinucleotide phosphate  (cytosol)
   Genes: fabG [WP_058025367_1] or WP_071001820.1 or WP_093070331.1

26. 3-hydroxyacyl-[acyl-carrier-protein] dehydratase (n-C16:0) (3HAD160), EC 4.2.1.59
   R-3-hydroxypalmitoyl-[acyl-carrier protein] -> H2O + Trans-Hexadec-2-enoyl-[acyl-carrier protein]  (cytosol)
   Genes: fabZ [WP_058023665_1]

27. Enoyl-[acyl-carrier-protein] reductase (NADH) (n-C16:0) (EAR160x), EC 1.3.1.9
   H+ + Nicotinamide adenine dinucleotide - reduced + Trans-Hexadec-2-enoyl-[acyl-carrier protein] -> Nicotinamide adenine dinucleotide + Palmitoyl-ACP (n-C16:0ACP)  (cytosol)
   Genes: WP_075107468.1 or WP_093070197.1

28. 3-oxoacyl-[acyl-carrier-protein] synthase (n-C18:0) (3OAS180), EC 2.3.1.41
   H+ + Malonyl-[acyl-carrier protein] + Palmitoyl-ACP (n-C16:0ACP) -> 3-Oxooctadecanoyl-[acyl-carrier protein] + Acyl carrier protein + CO2  (cytosol)
   Genes: WP_093070362.1 or WP_093071290.1

29. 3-oxoacyl-[acyl-carrier-protein] reductase (n-C18:0) (3OAR180), EC 1.1.1.100
   3-Oxooctadecanoyl-[acyl-carrier protein] + H+ + Nicotinamide adenine dinucleotide phosphate - reduced <-> (R)-3-Hydroxyoctadecanoyl-[acyl-carrier protein] + Nicotinamide adenine dinucleotide phosphate  (cytosol)
   Genes: fabG [WP_058025367_1] or WP_071001820.1 or WP_093070331.1

30. 3-hydroxyacyl-[acyl-carrier-protein] dehydratase (n-C18:0) (3HAD180), EC 4.2.1.61
   (R)-3-Hydroxyoctadecanoyl-[acyl-carrier protein] -> H2O + Trans-octadec-2-enoyl-[acyl-carrier protein]  (cytosol)
   Genes: fabZ [WP_058023665_1]

31. Enoyl-[acyl-carrier-protein] reductase (NADH) (n-C18:0) (EAR180x), EC 1.3.1.9
   H+ + Nicotinamide adenine dinucleotide - reduced + Trans-octadec-2-enoyl-[acyl-carrier protein] -> Nicotinamide adenine dinucleotide + Octadecanoyl-ACP (n-C18:0ACP)  (cytosol)
   Genes: WP_075107468.1 or WP_093070197.1

32. Enoyl-[acyl-carrier-protein] reductase (NADPH) (n-C18:0) (EAR180y), EC 1.3.1.10
   H+ + Nicotinamide adenine dinucleotide phosphate - reduced + Trans-octadec-2-enoyl-[acyl-carrier protein] -> Nicotinamide adenine dinucleotide phosphate + Octadecanoyl-ACP (n-C18:0ACP)  (cytosol)
   Genes: WP_075107468.1

33. Acyl-[acyl-carrier-protein] synthetase (n-C14:0) (AACPS1), EC 6.2.1.20
   Acyl carrier protein + ATP + Tetradecanoate (n-C14:0) -> AMP + Myristoyl-ACP (n-C14:0ACP) + Diphosphate  (cytosol)
   Genes: WP_071003492.1 or WP_093069206.1

34. Acyl-[acyl-carrier-protein] synthetase  (n-C14:1) (AACPS2), EC 6.2.1.20
   Acyl carrier protein + ATP + Tetradecenoate (n-C14:1) -> AMP + Diphosphate + Cis-tetradec-7-enoyl-[acyl-carrier protein] (n-C14:1)  (cytosol)
   Genes: WP_071003492.1 or WP_093069206.1

35. 3-oxoacyl-[acyl-carrier-protein] synthase (n-C16:1) (3OAS161), EC 2.3.1.41
   H+ + Malonyl-[acyl-carrier protein] + Cis-tetradec-7-enoyl-[acyl-carrier protein] (n-C14:1) -> 3-oxo-cis-palm-9-eoyl-[acyl-carrier protein] + Acyl carrier protein + CO2  (cytosol)
   Genes: WP_093070362.1

36. 3-oxoacyl-[acyl-carrier-protein] reductase (n-C16:1) (3OAR161), EC 1.1.1.100
   3-oxo-cis-palm-9-eoyl-[acyl-carrier protein] + H+ + Nicotinamide adenine dinucleotide phosphate - reduced -> (R)-3-hydroxy-cis-palm-9-eoyl-[acyl-carrier protein] + Nicotinamide adenine dinucleotide phosphate  (cytosol)
   Genes: fabG [WP_058025367_1] or WP_071001820.1 or WP_093070331.1

37. 3-hydroxyacyl-[acyl-carrier-protein] dehydratase (n-C16:1) (3HAD161), EC 4.2.1.61
   (R)-3-hydroxy-cis-palm-9-eoyl-[acyl-carrier protein] -> H2O + Trans-3-cis-9-palmitoleoyl-[acyl-carrier protein]  (cytosol)
   Genes: fabZ [WP_058023665_1]

38. Enoyl-[acyl-carrier-protein] reductase (NADH) (n-C16:1) (EAR161x), EC 1.3.1.9
   H+ + Nicotinamide adenine dinucleotide - reduced + Trans-3-cis-9-palmitoleoyl-[acyl-carrier protein] -> Cis-hexadec-9-enoyl-[acyl-carrier protein] (n-C16:1) + Nicotinamide adenine dinucleotide  (cytosol)
   Genes: WP_075107468.1 or WP_093070197.1

39. 3-oxoacyl-[acyl-carrier-protein] synthase (n-C18:1) (3OAS181), EC 2.3.1.179
   H+ + Cis-hexadec-9-enoyl-[acyl-carrier protein] (n-C16:1) + Malonyl-[acyl-carrier protein] -> 3-oxo-cis-vacc-11-enoyl-[acyl-carrier protein] + Acyl carrier protein + CO2  (cytosol)
   Genes: WP_093070362.1 or WP_093071290.1

40. 3-oxoacyl-[acyl-carrier-protein] reductase (n-C18:1) (3OAR181), EC 1.1.1.100
   3-oxo-cis-vacc-11-enoyl-[acyl-carrier protein] + H+ + Nicotinamide adenine dinucleotide phosphate - reduced -> (R)-3-hydroxy-cis-vacc-11-enoyl-[acyl-carrier protein] + Nicotinamide adenine dinucleotide phosphate  (cytosol)
   Genes: fabG [WP_058025367_1] or WP_071001820.1 or WP_093070331.1

41. 3-hydroxyacyl-[acyl-carrier-protein] dehydratase (n-C18:1) (3HAD181), EC 4.2.1.61
   (R)-3-hydroxy-cis-vacc-11-enoyl-[acyl-carrier protein] -> H2O + Trans-3-cis-11-vacceoyl-[acyl-carrier protein]  (cytosol)
   Genes: fabZ [WP_058023665_1]

42. Enoyl-[acyl-carrier-protein] reductase (NADH) (n-C18:1) (EAR181x), EC 1.3.1.9
   H+ + Nicotinamide adenine dinucleotide - reduced + Trans-3-cis-11-vacceoyl-[acyl-carrier protein] -> Nicotinamide adenine dinucleotide + Cis-octadec-11-enoyl-[acyl-carrier protein] (n-C18:1)  (cytosol)
   Genes: WP_075107468.1 or WP_093070197.1

43. Enoyl-[acyl-carrier-protein] reductase (NADPH) (n-C18:1) (EAR181y), EC 1.3.1.10
   H+ + Nicotinamide adenine dinucleotide phosphate - reduced + Trans-3-cis-11-vacceoyl-[acyl-carrier protein] -> Nicotinamide adenine dinucleotide phosphate + Cis-octadec-11-enoyl-[acyl-carrier protein] (n-C18:1)  (cytosol)
   Genes: WP_075107468.1

44. Acyl-[acyl-carrier-protein] synthetase  (n-C16:0) (AACPS3), EC 6.2.1.20
   Acyl carrier protein + ATP + Hexadecanoate (n-C16:0) -> AMP + Palmitoyl-ACP (n-C16:0ACP) + Diphosphate  (cytosol)
   Genes: WP_071003492.1 or WP_093069206.1

45. Acyl-[acyl-carrier-protein] synthetase  (n-C16:1) (AACPS4)
   Acyl carrier protein + ATP + Hexadecenoate (n-C16:1) -> AMP + Cis-hexadec-9-enoyl-[acyl-carrier protein] (n-C16:1) + Diphosphate  (cytosol)
   Genes: WP_071003492.1 or WP_093069206.1

46. Acyl-[acyl-carrier-protein] synthetase  (n-C18:1) (AACPS5)
   Acyl carrier protein + ATP + Octadecenoate (n-C18:1) -> AMP + Cis-octadec-11-enoyl-[acyl-carrier protein] (n-C18:1) + Diphosphate  (cytosol)
   Genes: WP_071003492.1 or WP_093069206.1

47. Acyl-[acyl-carrier-protein] synthetase  (n-C18:0) (AACPS6), EC 6.2.1.20
   Acyl carrier protein + ATP + Octadecanoate (n-C18:0) -> AMP + Octadecanoyl-ACP (n-C18:0ACP) + Diphosphate  (cytosol)
   Genes: WP_071003492.1 or WP_093069206.1

48. Acyl-[acyl-carrier-protein] synthetase  (n-C12:0) (AACPS7), EC 6.2.1.
   Acyl carrier protein + ATP + Dodecanoate (n-C12:0) -> AMP + Dodecanoyl-ACP (n-C12:0ACP) + Diphosphate  (cytosol)
   Genes: WP_071003492.1 or WP_093069206.1

49. Acyl-[acyl-carrier-protein] synthetase  (n-C10:0) (AACPS8), EC 6.2.1.20
   Acyl carrier protein + ATP + Decanoate (n-C10:0) -> AMP + Decanoyl-ACP (n-C10:0ACP) + Diphosphate  (cytosol)
   Genes: WP_071003492.1 or WP_093069206.1

50. Acyl-[acyl-carrier-protein] synthetase  (n-C8:0) (AACPS9), EC 6.2.1.
   Acyl carrier protein + ATP + Octanoate (n-C8:0) -> AMP + Octanoyl-ACP (n-C8:0ACP) + Diphosphate  (cytosol)
   Genes: WP_071003492.1 or WP_093069206.1

51. Enoyl-[acyl-carrier-protein] reductase (NADPH) (n-C16:1) (EAR161y), EC 1.3.1.10
   H+ + Nicotinamide adenine dinucleotide phosphate - reduced + Trans-3-cis-9-palmitoleoyl-[acyl-carrier protein] -> Cis-hexadec-9-enoyl-[acyl-carrier protein] (n-C16:1) + Nicotinamide adenine dinucleotide phosphate  (cytosol)
   Genes: WP_075107468.1

52. Enoyl-[acyl-carrier-protein] reductase (NADPH) (n-C16:0) (EAR160y), EC 1.3.1.10
   H+ + Nicotinamide adenine dinucleotide phosphate - reduced + Trans-Hexadec-2-enoyl-[acyl-carrier protein] -> Nicotinamide adenine dinucleotide phosphate + Palmitoyl-ACP (n-C16:0ACP)  (cytosol)
   Genes: WP_075107468.1

53. Enoyl-[acyl-carrier-protein] reductase (NADPH) (n-C14:0) (EAR140y), EC 2.3.1.86
   H+ + Nicotinamide adenine dinucleotide phosphate - reduced + Trans-Tetradec-2-enoyl-[acyl-carrier protein] -> Myristoyl-ACP (n-C14:0ACP) + Nicotinamide adenine dinucleotide phosphate  (cytosol)
   Genes: WP_075107468.1

54. Enoyl-[acyl-carrier-protein] reductase (NADPH) (n-C12:0) (EAR120y), EC 2.3.1.86
   H+ + Nicotinamide adenine dinucleotide phosphate - reduced + Trans-Dodec-2-enoyl-[acyl-carrier protein] -> Dodecanoyl-ACP (n-C12:0ACP) + Nicotinamide adenine dinucleotide phosphate  (cytosol)
   Genes: WP_075107468.1

55. Enoyl-[acyl-carrier-protein] reductase (NADPH) (n-C10:0) (EAR100y), EC 2.3.1.86
   H+ + Nicotinamide adenine dinucleotide phosphate - reduced + Trans-Dec-2-enoyl-[acyl-carrier protein] -> Decanoyl-ACP (n-C10:0ACP) + Nicotinamide adenine dinucleotide phosphate  (cytosol)
   Genes: WP_075107468.1

56. Trans-2-decenoyl-ACP isomerase (T2DECAI)
   Trans-Dec-2-enoyl-[acyl-carrier protein] <-> Cis-dec-3-enoyl-[acyl-carrier protein] (n-C10:1)  (cytosol)
   Genes: fabZ [WP_058023665_1]

57. 3-oxoacyl-[acyl-carrier-protein] synthase (n-C12:1) (3OAS121), EC 2.3.1.41
   Cis-dec-3-enoyl-[acyl-carrier protein] (n-C10:1) + H+ + Malonyl-[acyl-carrier protein] -> 3-oxo-cis-dodec-5-enoyl-[acyl-carrier protein] + Acyl carrier protein + CO2  (cytosol)
   Genes: WP_093070362.1

58. 3-oxoacyl-[acyl-carrier-protein] reductase (n-C12:1) (3OAR121), EC 1.1.1.100
   3-oxo-cis-dodec-5-enoyl-[acyl-carrier protein] + H+ + Nicotinamide adenine dinucleotide phosphate - reduced -> (R)-3-hydroxy-cis-dodec-5-enoyl-[acyl-carrier protein] + Nicotinamide adenine dinucleotide phosphate  (cytosol)
   Genes: fabG [WP_058025367_1] or WP_071001820.1 or WP_093070331.1

59. 3-hydroxyacyl-[acyl-carrier-protein] dehydratase (n-C12:1) (3HAD121), EC 4.2.1.61
   (R)-3-hydroxy-cis-dodec-5-enoyl-[acyl-carrier protein] -> H2O + Trans-3-cis-5-dodecenoyl-[acyl-carrier protein]  (cytosol)
   Genes: fabZ [WP_058023665_1]

60. Enoyl-[acyl-carrier-protein] reductase (NADH) (n-C12:1) (EAR121x), EC 1.3.1.9
   H+ + Nicotinamide adenine dinucleotide - reduced + Trans-3-cis-5-dodecenoyl-[acyl-carrier protein] -> Cis-dodec-5-enoyl-[acyl-carrier protein] (n-C12:1) + Nicotinamide adenine dinucleotide  (cytosol)
   Genes: WP_075107468.1 or WP_093070197.1

61. 3-oxoacyl-[acyl-carrier-protein] synthase (n-C14:1) (3OAS141), EC 2.3.1.41
   Cis-dodec-5-enoyl-[acyl-carrier protein] (n-C12:1) + H+ + Malonyl-[acyl-carrier protein] -> 3-oxo-cis-myristol-7-eoyl-[acyl-carrier protein] + Acyl carrier protein + CO2  (cytosol)
   Genes: WP_093070362.1

62. 3-oxoacyl-[acyl-carrier-protein] reductase (n-C14:1) (3OAR141), EC 1.1.1.100
   3-oxo-cis-myristol-7-eoyl-[acyl-carrier protein] + H+ + Nicotinamide adenine dinucleotide phosphate - reduced -> (R)-3-hydroxy-cis-myristol-7-eoyl-[acyl-carrier protein] + Nicotinamide adenine dinucleotide phosphate  (cytosol)
   Genes: fabG [WP_058025367_1] or WP_071001820.1 or WP_093070331.1

63. 3-hydroxyacyl-[acyl-carrier-protein] dehydratase (n-C14:1) (3HAD141), EC 4.2.1.61
   (R)-3-hydroxy-cis-myristol-7-eoyl-[acyl-carrier protein] -> H2O + Trans-3-cis-7-myristoleoyl-[acyl-carrier protein]  (cytosol)
   Genes: fabZ [WP_058023665_1]

64. Enoyl-[acyl-carrier-protein] reductase (NADH) (n-C14:1) (EAR141x), EC 1.3.1.9
   H+ + Nicotinamide adenine dinucleotide - reduced + Trans-3-cis-7-myristoleoyl-[acyl-carrier protein] -> Nicotinamide adenine dinucleotide + Cis-tetradec-7-enoyl-[acyl-carrier protein] (n-C14:1)  (cytosol)
   Genes: WP_075107468.1 or WP_093070197.1

65. Enoyl-[acyl-carrier-protein] reductase (NADPH) (n-C14:1) (EAR141y), EC 1.3.1.10
   H+ + Nicotinamide adenine dinucleotide phosphate - reduced + Trans-3-cis-7-myristoleoyl-[acyl-carrier protein] -> Nicotinamide adenine dinucleotide phosphate + Cis-tetradec-7-enoyl-[acyl-carrier protein] (n-C14:1)  (cytosol)
   Genes: WP_075107468.1

66. Enoyl-[acyl-carrier-protein] reductase (NADPH) (n-C12:1) (EAR121y), EC 1.3.1.10
   H+ + Nicotinamide adenine dinucleotide phosphate - reduced + Trans-3-cis-5-dodecenoyl-[acyl-carrier protein] -> Cis-dodec-5-enoyl-[acyl-carrier protein] (n-C12:1) + Nicotinamide adenine dinucleotide phosphate  (cytosol)
   Genes: WP_075107468.1

67. Enoyl-[acyl-carrier-protein] reductase (NADPH) (n-C8:0) (EAR80y), EC 2.3.1.86
   H+ + Nicotinamide adenine dinucleotide phosphate - reduced + Trans-Oct-2-enoyl-[acyl-carrier protein] -> Nicotinamide adenine dinucleotide phosphate + Octanoyl-ACP (n-C8:0ACP)  (cytosol)
   Genes: WP_075107468.1

68. Enoyl-[acyl-carrier-protein] reductase (NADPH) (n-C6:0) (EAR60y), EC 2.3.1.86
   H+ + Nicotinamide adenine dinucleotide phosphate - reduced + Trans-Hex-2-enoyl-[acyl-carrier protein] -> Hexanoyl-ACP (n-C6:0ACP) + Nicotinamide adenine dinucleotide phosphate  (cytosol)
   Genes: WP_075107468.1

69. Enoyl-[acyl-carrier-protein] reductase (NADPH) (n-C4:0) (EAR40y), EC 2.3.1.86
   But-2-enoyl-[acyl-carrier protein] + H+ + Nicotinamide adenine dinucleotide phosphate - reduced -> Butyryl-ACP (n-C4:0ACP) + Nicotinamide adenine dinucleotide phosphate  (cytosol)
   Genes: WP_075107468.1

70. D-alanine-D-alanine ligase (reversible) (ALAALAr), EC 6.3.2.4
   2 D-Alanine + ATP <-> ADP + D-Alanyl-D-alanine + H+ + Phosphate  (cytosol)
   Genes: WP_093069439.1

71. UDP-N-acetylmuramoyl-L-alanyl-D-glutamyl-meso-2,6-diaminopimeloyl-D-alanyl-D-alanine synthetase (UGMDDS), EC 6.3.2.10
   D-Alanyl-D-alanine + ATP + UDP-N-acetylmuramoyl-L-alanyl-D-gamma-glutamyl-meso-2,6-diaminopimelate -> ADP + H+ + Phosphate + UDP-N-acetylmuramoyl-L-alanyl-D-glutamyl-meso-2,6-diaminopimeloyl-D-alanyl-D-alanine  (cytosol)
   Genes: GYK50_RS00870 [WP_093070127_1]

72. Phospho-N-acetylmuramoyl-pentapeptide-transferase (meso-2,6-diaminopimelate) (PAPPT3), EC 2.7.8.13
   Undecaprenyl phosphate + UDP-N-acetylmuramoyl-L-alanyl-D-glutamyl-meso-2,6-diaminopimeloyl-D-alanyl-D-alanine -> Undecaprenyl-diphospho-N-acetylmuramoyl-L-alanyl-D-glutamyl-meso-2,6-diaminopimeloyl-D-alanyl-D-alanine + UMP  (cytosol)
   Genes: WP_093070130.1

73. UDP-N-acetylglucosamine-N-acetylmuramyl-(pentapeptide)pyrophosphoryl-undecaprenol N-acetylglucosamine transferase (UAGPT3), EC 2.4.1.227
   UDP-N-acetyl-D-glucosamine + Undecaprenyl-diphospho-N-acetylmuramoyl-L-alanyl-D-glutamyl-meso-2,6-diaminopimeloyl-D-alanyl-D-alanine -> H+ + Undecaprenyl-diphospho-N-acetylmuramoyl-(N-acetylglucosamine)-L-ala-D-glu-meso-2,6-diaminopimeloyl-D-ala-D-ala + UDP  (cytosol)
   Genes: murG [WP_093069410_1]

74. Fatty-acid-CoA ligase (decanoate transport via vectoral Co-A coupling) (FACOAL100t2pp)
   ATP [cytosol] + Coenzyme A [cytosol] + Decanoate (n-C10:0) [periplasm] + H+ [periplasm] -> AMP [cytosol] + Decanoyl-CoA (n-C10:0CoA) [cytosol] + H+ [cytosol] + Diphosphate [cytosol]
   Genes: GYK50_RS05825 [WP_071001717_1] or GYK50_RS05105 [WP_071001840_1] or GYK50_RS10905 [WP_071002325_1] or WP_093071095.1 or WP_093071098.1

75. Fatty-acid-CoA thioesterase (decanoate) (FACOAE100), EC 3.1.2.2
   Decanoyl-CoA (n-C10:0CoA) + H2O -> Coenzyme A + Decanoate (n-C10:0) + H+  (cytosol)
   Genes: GYK50_RS01250 [WP_071002837_1]

76. Fatty-acid-CoA ligase (dodecanoate transport via vectoral Co-A coupling) (FACOAL120t2pp)
   ATP [cytosol] + Coenzyme A [cytosol] + Dodecanoate (n-C12:0) [periplasm] + H+ [periplasm] -> AMP [cytosol] + Dodecanoyl-CoA (n-C12:0CoA) [cytosol] + H+ [cytosol] + Diphosphate [cytosol]
   Genes: GYK50_RS05825 [WP_071001717_1] or GYK50_RS05105 [WP_071001840_1] or GYK50_RS10905 [WP_071002325_1] or WP_093071095.1 or WP_093071098.1

77. Fatty-acid-CoA thioesterase (dodecanoate) (FACOAE120), EC 3.1.2.2
   Dodecanoyl-CoA (n-C12:0CoA) + H2O -> Coenzyme A + Dodecanoate (n-C12:0) + H+  (cytosol)
   Genes: GYK50_RS01250 [WP_071002837_1]

78. Fatty-acid-CoA ligase (tetradecanoate transport via vectoral Co-A coupling) (FACOAL140t2pp)
   ATP [cytosol] + Coenzyme A [cytosol] + H+ [periplasm] + Tetradecanoate (n-C14:0) [periplasm] -> AMP [cytosol] + H+ [cytosol] + Diphosphate [cytosol] + Tetradecanoyl-CoA (n-C14:0CoA) [cytosol]
   Genes: GYK50_RS05825 [WP_071001717_1] or GYK50_RS05105 [WP_071001840_1] or GYK50_RS10905 [WP_071002325_1] or WP_093071095.1 or WP_093071098.1

79. Fatty-acid-CoA thioesterase (tetradecanoate) (FACOAE140), EC 3.1.2.2
   H2O + Tetradecanoyl-CoA (n-C14:0CoA) -> Coenzyme A + H+ + Tetradecanoate (n-C14:0)  (cytosol)
   Genes: GYK50_RS04520 [WP_071001939_1] or GYK50_RS01250 [WP_071002837_1]

80. Fatty-acid-CoA ligase (tetradecenoate transport via vectoral Co-A coupling) (FACOAL141t2pp)
   ATP [cytosol] + Coenzyme A [cytosol] + H+ [periplasm] + Tetradecenoate (n-C14:1) [periplasm] -> AMP [cytosol] + H+ [cytosol] + Diphosphate [cytosol] + Tetradecenoyl-CoA (n-C14:1CoA) [cytosol]
   Genes: GYK50_RS05825 [WP_071001717_1] or GYK50_RS10905 [WP_071002325_1] or WP_093071098.1

81. Fatty-acid-CoA thioesterase (tetradecenoate) (FACOAE141)
   H2O + Tetradecenoyl-CoA (n-C14:1CoA) -> Coenzyme A + H+ + Tetradecenoate (n-C14:1)  (cytosol)
   Genes: GYK50_RS01250 [WP_071002837_1]

82. Fatty-acid-CoA ligase (hexadecanoate transport via vectoral Co-A coupling) (FACOAL160t2pp)
   ATP [cytosol] + Coenzyme A [cytosol] + H+ [periplasm] + Hexadecanoate (n-C16:0) [periplasm] -> AMP [cytosol] + H+ [cytosol] + Palmitoyl-CoA (n-C16:0CoA) [cytosol] + Diphosphate [cytosol]
   Genes: GYK50_RS05825 [WP_071001717_1] or GYK50_RS05105 [WP_071001840_1] or GYK50_RS10905 [WP_071002325_1] or WP_093071095.1 or WP_093071098.1

83. Fatty-acid-CoA thioesterase (hexadecanoate) (FACOAE160), EC 3.1.2.22
   H2O + Palmitoyl-CoA (n-C16:0CoA) -> Coenzyme A + H+ + Hexadecanoate (n-C16:0)  (cytosol)
   Genes: GYK50_RS04520 [WP_071001939_1] or GYK50_RS01250 [WP_071002837_1]

84. Fatty-acid-CoA ligase (hexadecenoate transport via vectoral Co-A coupling) (FACOAL161t2pp)
   ATP [cytosol] + Coenzyme A [cytosol] + H+ [periplasm] + Hexadecenoate (n-C16:1) [periplasm] -> AMP [cytosol] + H+ [cytosol] + Hexadecenoyl-CoA (n-C16:1CoA) [cytosol] + Diphosphate [cytosol]
   Genes: GYK50_RS05825 [WP_071001717_1] or GYK50_RS10905 [WP_071002325_1] or WP_093071098.1

85. Fatty-acid-CoA thioesterase (hexadecenoate) (FACOAE161)
   H2O + Hexadecenoyl-CoA (n-C16:1CoA) -> Coenzyme A + H+ + Hexadecenoate (n-C16:1)  (cytosol)
   Genes: GYK50_RS04520 [WP_071001939_1] or GYK50_RS01250 [WP_071002837_1]

86. Fatty-acid-CoA ligase (octadecanoate transport via vectoral Co-A coupling) (FACOAL180t2pp)
   ATP [cytosol] + Coenzyme A [cytosol] + H+ [periplasm] + Octadecanoate (n-C18:0) [periplasm] -> AMP [cytosol] + H+ [cytosol] + Diphosphate [cytosol] + Stearoyl-CoA (n-C18:0CoA) [cytosol]
   Genes: GYK50_RS05825 [WP_071001717_1] or GYK50_RS10905 [WP_071002325_1] or WP_093071098.1

87. Fatty-acid-CoA thioesterase (octadecanoate) (FACOAE180), EC 3.1.2.2
   H2O + Stearoyl-CoA (n-C18:0CoA) -> Coenzyme A + H+ + Octadecanoate (n-C18:0)  (cytosol)
   Genes: GYK50_RS01250 [WP_071002837_1]

88. Fatty-acid-CoA ligase (octadecenoate transport via vectoral Co-A coupling) (FACOAL181t2pp)
   ATP [cytosol] + Coenzyme A [cytosol] + H+ [periplasm] + Octadecenoate (n-C18:1) [periplasm] -> AMP [cytosol] + H+ [cytosol] + Octadecenoyl-CoA (n-C18:1CoA) [cytosol] + Diphosphate [cytosol]
   Genes: GYK50_RS05825 [WP_071001717_1] or GYK50_RS10905 [WP_071002325_1] or WP_093071098.1

89. Fatty-acid-CoA thioesterase (octadecenoate) (FACOAE181)
   H2O + Octadecenoyl-CoA (n-C18:1CoA) -> Coenzyme A + H+ + Octadecenoate (n-C18:1)  (cytosol)
   Genes: GYK50_RS01250 [WP_071002837_1]

90. Fatty-acid-CoA ligase (hexanoate transport via vectoral Co-A coupling) (FACOAL60t2pp)
   ATP [cytosol] + Coenzyme A [cytosol] + H+ [periplasm] + Hexanoate (n-C6:0) [periplasm] -> AMP [cytosol] + H+ [cytosol] + Hexanoyl-CoA (n-C6:0CoA) [cytosol] + Diphosphate [cytosol]
   Genes: GYK50_RS05825 [WP_071001717_1] or GYK50_RS05105 [WP_071001840_1] or GYK50_RS10905 [WP_071002325_1] or WP_093071095.1 or WP_093071098.1

91. Fatty-acid-CoA thioesterase (hexanoate) (FACOAE60)
   H2O + Hexanoyl-CoA (n-C6:0CoA) -> Coenzyme A + H+ + Hexanoate (n-C6:0)  (cytosol)
   Genes: GYK50_RS01250 [WP_071002837_1]

92. Fatty-acid-CoA ligase (octanoate transport via vectoral Co-A coupling) (FACOAL80t2pp)
   ATP [cytosol] + Coenzyme A [cytosol] + H+ [periplasm] + Octanoate (n-C8:0) [periplasm] -> AMP [cytosol] + H+ [cytosol] + Octanoyl-CoA (n-C8:0CoA) [cytosol] + Diphosphate [cytosol]
   Genes: GYK50_RS05825 [WP_071001717_1] or GYK50_RS05105 [WP_071001840_1] or GYK50_RS10905 [WP_071002325_1] or WP_093071095.1 or WP_093071098.1

93. Fatty-acid-CoA thioesterase (octanoate) (FACOAE80)
   H2O + Octanoyl-CoA (n-C8:0CoA) -> Coenzyme A + H+ + Octanoate (n-C8:0)  (cytosol)
   Genes: GYK50_RS01250 [WP_071002837_1]

94. Glucosamine-1-phosphate N-acetyltransferase (G1PACT), EC 2.3.1.157
   Acetyl-CoA + D-Glucosamine 1-phosphate -> N-Acetyl-D-glucosamine 1-phosphate + Coenzyme A + H+  (cytosol)
   Genes: glmU [WP_093070089_1]

95. UDP-N-acetylglucosamine diphosphorylase (UAGDP), EC 2.7.7.23
   N-Acetyl-D-glucosamine 1-phosphate + H+ + UTP -> Diphosphate + UDP-N-acetyl-D-glucosamine  (cytosol)
   Genes: glmU [WP_093070089_1]

96. UDP-N-acetylglucosamine 1-carboxyvinyltransferase (UAGCVT), EC 2.5.1.7
   Phosphoenolpyruvate + UDP-N-acetyl-D-glucosamine -> Phosphate + UDP-N-acetyl-3-O-(1-carboxyvinyl)-D-glucosamine  (cytosol)
   Genes: WP_058025508.1

97. UDP-N-acetylenolpyruvoylglucosamine reductase (UAPGR), EC 1.3.1.98
   H+ + Nicotinamide adenine dinucleotide phosphate - reduced + UDP-N-acetyl-3-O-(1-carboxyvinyl)-D-glucosamine -> Nicotinamide adenine dinucleotide phosphate + UDP-N-acetylmuramate  (cytosol)
   Genes: murB [WP_071003614_1]

98. UDP-N-acetylmuramoyl-L-alanine synthetase (UAMAS), EC 6.3.2.8
   L-Alanine + ATP + UDP-N-acetylmuramate -> ADP + H+ + Phosphate + UDP-N-acetylmuramoyl-L-alanine  (cytosol)
   Genes: WP_093069412.1

99. UDP-N-acetylmuramoyl-L-alanyl-D-glutamate synthetase (UAMAGS), EC 6.3.2.9
   ATP + D-Glutamate + UDP-N-acetylmuramoyl-L-alanine -> ADP + H+ + Phosphate + UDP-N-acetylmuramoyl-L-alanyl-D-glutamate  (cytosol)
   Genes: murD [WP_093070146_1]

100. UDP-N-acetylmuramoyl-L-alanyl-D-glutamyl-meso-2,6-diaminopimelate synthetase (UAAGDS), EC 6.3.2.13
   Meso-2,6-Diaminoheptanedioate + ATP + UDP-N-acetylmuramoyl-L-alanyl-D-glutamate -> ADP + H+ + Phosphate + UDP-N-acetylmuramoyl-L-alanyl-D-gamma-glutamyl-meso-2,6-diaminopimelate  (cytosol)
   Genes: WP_093070124.1

101. UTP-glucose-1-phosphate uridylyltransferase (irreversible) (GALUi), EC 2.7.7.9
   D-Glucose 1-phosphate + H+ + UTP -> Diphosphate + UDPglucose  (cytosol)
   Genes: GYK50_RS12115 [WP_093069789_1]

102. UDPglucose 6-dehydrogenase (UDPGD), EC 1.1.1.22
   H2O + 2 Nicotinamide adenine dinucleotide + UDPglucose -> 3 H+ + 2 Nicotinamide adenine dinucleotide - reduced + UDP-D-glucuronate  (cytosol)
   Genes: WP_093069086.1 or WP_093069793.1

103. GDP-mannose phyrophosphatase (GDPMNP), EC 3.6.1.21
   GDP-D-mannose + H2O -> GMP + 2 H+ + D-Mannose 1-phosphate  (cytosol)

104. Glutamine-fructose-6-phosphate transaminase (GF6PTA), EC 2.6.1.16
   D-Fructose 6-phosphate + L-Glutamine -> D-Glucosamine 6-phosphate + L-Glutamate  (cytosol)
   Genes: WP_093070087.1

105. Phosphoglucosamine mutase (PGAMT), EC 5.4.2.10
   D-Glucosamine 1-phosphate <-> D-Glucosamine 6-phosphate  (cytosol)
   Genes: WP_093069892.1

106. Glutamate racemase (GLUR), EC 5.1.1.3
   D-Glutamate <-> L-Glutamate  (cytosol)
   Genes: WP_093070479.1

107. Myo-inositol 1-phosphatase (MI1PP), EC 3.1.3.25
   H2O + 1D-myo-Inositol 1-phosphate -> Myo-Inositol + Phosphate  (cytosol)
   Genes: GYK50_RS11405 [WP_071003709_1]

108. Undecaprenyl-diphosphatase (UDCPDP)
   H2O + Undecaprenyl diphosphate -> H+ + Phosphate + Undecaprenyl phosphate  (cytosol)
   Genes: WP_071003092.1

Genes: fabZ, fabG, WP_071001820.1, WP_093070331.1, WP_093070362.1, WP_093071290.1, WP_071003492.1, WP_093069206.1, WP_093069439.1, WP_075107468.1, WP_093070197.1, GYK50_RS01250, GYK50_RS04520, GYK50_RS05825, GYK50_RS05105, GYK50_RS10905, WP_093071095.1, WP_093071098.1, glmU, GYK50_RS12115, WP_093070087.1, WP_093070479.1, GYK50_RS11405, WP_093070130.1, WP_093069892.1, WP_093070124.1, WP_058025508.1, murG, murD, WP_093069412.1, murB, WP_071003092.1, WP_093069086.1, WP_093069793.1, GYK50_RS00870